Chorismate biosynthesis in Halomonas urumqiensis

Class: Metabolic intermediate biosynthesis. Proteins placed by automatic annotation (unreviewed entries).

Sub-pathway: chorismate from D-erythrose 4-phosphate and phosphoenolpyruvate
Step 1 of 7: 3-deoxy-7-phosphoheptulonate synthase (EC 2.5.1.54). Genes: C1H70_08895 (A0A2N7UIP6), C1H70_00960 (A0A2N7UQZ8)
  D-erythrose 4-phosphate + phosphoenolpyruvate + H2O = 7-phospho-2-dehydro-3-deoxy-D-arabino-heptonate + phosphate [RHEA:14717]
Step 2 of 7: 3-dehydroquinate synthase (EC 4.2.3.4). Genes: aroB (C1H70_08760, A0A2N7UIM8)
  7-phospho-2-dehydro-3-deoxy-D-arabino-heptonate = 3-dehydroquinate + phosphate [RHEA:21968]
Step 3 of 7: 3-dehydroquinate dehydratase (EC 4.2.1.10). Genes: aroQ (C1H70_08230, A0A2N7UJ12), aroQ (C1H70_02080, A0A2N7UNJ2)
  3-dehydroquinate = 3-dehydroshikimate + H2O [RHEA:21096]
Step 4 of 7: shikimate dehydrogenase (NADP(+)) (EC 1.1.1.25). Genes: aroE (C1H70_05120, A0A2N7UMX5)
  shikimate + NADP(+) = 3-dehydroshikimate + NADPH + H(+) [RHEA:17737]
Step 5 of 7: shikimate kinase (EC 2.7.1.71). Genes: aroK (C1H70_08765, A0A2N7UIL6)
  shikimate + ATP = 3-phosphoshikimate + ADP + H(+) [RHEA:13121]
Step 6 of 7: 3-phosphoshikimate 1-carboxyvinyltransferase (EC 2.5.1.19). Genes: aroA (C1H70_01815, A0A2N7UPW1)
  3-phosphoshikimate + phosphoenolpyruvate = 5-O-(1-carboxyvinyl)-3-phosphoshikimate + phosphate [RHEA:21256]
Step 7 of 7: chorismate synthase (EC 4.2.3.5). Genes: aroC (C1H70_10695, A0A2N7UHN6)
  5-O-(1-carboxyvinyl)-3-phosphoshikimate = chorismate + phosphate [RHEA:21020]
